Organism: Aspergillus sclerotialis. Proteins placed by automatic annotation (unreviewed entries).

Sub-pathway: L-valine from pyruvate
Step 1 of 4: acetolactate synthase (EC 2.2.1.6). Genes: PHISCL_04113 (A0A3A2ZLW7), PHISCL_03260 (A0A3A2ZN09)
  2 pyruvate + H(+) = (2S)-2-acetolactate + CO2 [RHEA:25249]
Step 2 of 4: ketol-acid reductoisomerase (NADP(+)) (EC 1.1.1.86); ketol-acid reductoisomerase [NAD(P)(+)] (EC 1.1.1.383). Genes: PHISCL_06012 (A0A3A2ZET6)
  (2R)-2,3-dihydroxy-3-methylbutanoate + NADP(+) = (2S)-2-acetolactate + NADPH + H(+) [RHEA:22068]
  (2R,3R)-2,3-dihydroxy-3-methylpentanoate + NADP(+) = (S)-2-ethyl-2-hydroxy-3-oxobutanoate + NADPH + H(+) [RHEA:13493]
Step 3 of 4: dihydroxy-acid dehydratase (EC 4.2.1.9). Genes: PHISCL_08572 (A0A3A2Z7L9)
  (2R)-2,3-dihydroxy-3-methylbutanoate = 3-methyl-2-oxobutanoate + H2O [RHEA:24809]
  (2R,3R)-2,3-dihydroxy-3-methylpentanoate = (S)-3-methyl-2-oxopentanoate + H2O [RHEA:27694]
Step 3 of 4: dihydroxy-acid dehydratase (EC 4.2.1.9). Genes: PHISCL_06932 (A0A3A2ZH73)
  (2R,3R)-2,3-dihydroxy-3-methylpentanoate = (S)-3-methyl-2-oxopentanoate + H2O [RHEA:27694]
  (2R)-2,3-dihydroxy-3-methylbutanoate = 3-methyl-2-oxobutanoate + H2O [RHEA:24809]

Not placed at a step:
Other members. Genes: PHISCL_00564 (A0A3A3A0E9)

Pathway: L-valine biosynthesis (amino-acid biosynthesis) in Aspergillus sclerotialis.
